Selenocysteinyl-tRNA(Sec) biosynthesis in Mobiluncus holmesii ATCC 35242

Class: Aminoacyl-tRNA biosynthesis. Proteins placed by automatic annotation (unreviewed entries).

Sub-pathway: L-seryl-tRNA(Sec) from L-serine and tRNA(Sec)
Step 1 of 1: serine--tRNA ligase (EC 6.1.1.11). Genes: serS (HMPREF0576_1676, E6M5Z4)
  tRNA(Ser) + L-serine + ATP = L-seryl-tRNA(Ser) + AMP + diphosphate + H(+) [RHEA:12292]
  tRNA(Sec) + L-serine + ATP = L-seryl-tRNA(Sec) + AMP + diphosphate + H(+) [RHEA:42580]
